Organism: Desulfovibrio piger. Proteins placed by automatic annotation (unreviewed entries).

Member: preQ1 synthase (EC 1.7.1.13). Genes: queF (DESPIGER_2537, A0A1K1LI32)
  7-aminomethyl-7-carbaguanine + 2 NADP(+) = 7-cyano-7-carbaguanine + 2 NADPH + 3 H(+) [RHEA:13409]
Member: tRNA-guanosine(34) preQ1 transglycosylase (EC 2.4.2.29). Genes: tgt (DESPIGER_1521, A0A1K1LF68)
  7-aminomethyl-7-carbaguanine + guanosine(34) in tRNA = 7-aminomethyl-7-carbaguanosine(34) in tRNA + guanine [RHEA:24104]
Member: S-adenosylmethionine:tRNA ribosyltransferase-isomerase (EC 2.4.99.17). Genes: queA (DESPIGER_2064, A0A1K1LGR8)
  7-aminomethyl-7-carbaguanosine(34) in tRNA + S-adenosyl-L-methionine = epoxyqueuosine(34) in tRNA + adenine + L-methionine + 2 H(+) [RHEA:32155]
Member: epoxyqueuosine reductase (EC 1.17.99.6). Genes: queH (DESPIGER_0069, A0A1K1LB85)
  epoxyqueuosine(34) in tRNA + AH2 = queuosine(34) in tRNA + A + H2O [RHEA:32159]

Pathway: tRNA-queuosine biosynthesis (trna modification) in Desulfovibrio piger.
